N(7)-methylguanine-tRNA biosynthesis in Flavobacterium album

Class: tRNA modification. Proteins placed by automatic annotation (unreviewed entries).

Member: tRNA (guanine(46)-N(7))-methyltransferase (EC 2.1.1.33). Genes: trmB (HYN59_02505, A0A2S1QUE8)
  guanosine(46) in tRNA + S-adenosyl-L-methionine = N(7)-methylguanosine(46) in tRNA + S-adenosyl-L-homocysteine [RHEA:42708]
